# Phytohormone action > gibberellin > biosynthesis

Organism: Olea europaea
Source: MapMan bin assignment (PLAZA 5.0)

Phytohormone action > gibberellin > biosynthesis > ent-copalyl diphosphate synthase (5):
- Oeu001634.1
- Oeu008757.1
- Oeu021903.1
- Oeu034962.1
- Oeu038260.1

Phytohormone action > gibberellin > biosynthesis > ent-kaurene oxidase (2):
Oeu013055.2, Oeu020234.1

Phytohormone action > gibberellin > biosynthesis > ent-kaurenoic acid oxidase (2):
Oeu020248.1 Oeu028454.1

Phytohormone action > gibberellin > biosynthesis > gibberellin 20-oxidase (8):
- Oeu024432.1
- Oeu024433.1
- Oeu030144.1
- Oeu033675.1
- Oeu037833.1
- Oeu039239.1
- Oeu058299.1
- Oeu059210.1

Phytohormone action > gibberellin > biosynthesis > gibberellin 3-oxidase (4):
- Oeu034201.1
- Oeu024018.1
- Oeu006808.1
- Oeu034203.1

Identifier: 11.6.1
Parent bin: Phytohormone action > gibberellin
Child terms with annotated genes: Phytohormone action > gibberellin > biosynthesis > ent-copalyl diphosphate synthase (5); Phytohormone action > gibberellin > biosynthesis > ent-kaurene oxidase (2); Phytohormone action > gibberellin > biosynthesis > ent-kaurenoic acid oxidase (2); Phytohormone action > gibberellin > biosynthesis > gibberellin 20-oxidase (8); Phytohormone action > gibberellin > biosynthesis > gibberellin 3-oxidase (4)
